Organism: Malus domestica
Source: MapMan bin assignment (PLAZA 5.0)

Genes assigned to this bin (4):
MD02G1229400, MD02G1234200, MD06G1030600, MD07G1083200

MapMan bin: Phytohormone action > gibberellin > biosynthesis > ent-kaurene oxidase
Identifier: 11.6.1.3
Parent bin: Phytohormone action > gibberellin > biosynthesis
